A KEGG organism pathway
Organism: Tenacibaculum jejuense (Prokaryotes > Bacteria > Bacteroidota > Tenacibaculum)
Projected from a reference pathway through KEGG orthologs, so not all of it need apply to this organism.

[Reaction sequence 1 (genes listed for only part of it)]
(1) 3-Phospho-D-glycerate => 3-Phosphonooxypyruvate. 3-Phospho-D-glycerate + NAD+ <=> 3-Phosphonooxypyruvate + NADH + H+ (R01513, EC 1.1.1.95). Catalysed by D-3-phosphoglycerate dehydrogenase / 2-oxoglutarate reductase: serBA (TJEJU_1401), serA (TJEJU_2225), TJEJU_3808.
(2) 3-Phosphonooxypyruvate => O-Phospho-L-serine. O-Phospho-L-serine + 2-Oxoglutarate <=> 3-Phosphonooxypyruvate + L-Glutamate (R04173, EC 2.6.1.52). Catalysed by phosphoserine aminotransferase: serC (TJEJU_2224).
(3) O-Phospho-L-serine => L-Serine. Reaction R00582. No gene is listed for this step.

[Reaction sequence 2 (genes listed for only part of it)]
(1) Formaldehyde => Glycerone. Reaction R01440. No gene is listed for this step.
(2) Glycerone => Glycerone phosphate. Reaction R01011. No gene is listed for this step.
(3) Glycerone phosphate <=> D-Fructose 1,6-bisphosphate. D-Fructose 1,6-bisphosphate <=> Glycerone phosphate + D-Glyceraldehyde 3-phosphate (R01068, EC 4.1.2.13). Catalysed by fructose-bisphosphate aldolase, class II: fbaA (TJEJU_3702).
(4) D-Fructose 1,6-bisphosphate => D-Fructose 6-phosphate. D-Fructose 1,6-bisphosphate + H2O <=> D-Fructose 6-phosphate + Orthophosphate (R00762, EC 3.1.3.11). Catalysed by fructose-1,6-bisphosphatase I: fbp (TJEJU_3825).

[Further reactions]
- Glycine => L-Serine. 5,10-Methylenetetrahydrofolate + Glycine + H2O <=> Tetrahydrofolate + L-Serine (R00945, EC 2.1.2.1). Catalysed by glycine hydroxymethyltransferase: glyA (TJEJU_2374).
- L-Serine => Hydroxypyruvate. L-Serine + Glyoxylate <=> Hydroxypyruvate + Glycine (R00588, EC 2.6.1.45). Catalysed by alanine-glyoxylate transaminase / serine-glyoxylate transaminase / serine-pyruvate transaminase: TJEJU_1118.
- 2-Phospho-D-glycerate <=> Phosphoenolpyruvate. 2-Phospho-D-glycerate <=> Phosphoenolpyruvate + H2O (R00658, EC 4.2.1.11). Catalysed by enolase 1/2/3: eno (TJEJU_3395).
- Oxaloacetate => (S)-Malate. (S)-Malate + NAD+ <=> Oxaloacetate + NADH + H+ (R00342, EC 1.1.1.37). Catalysed by malate dehydrogenase: mdh (TJEJU_3166).
- Acetate <=> Acetyl phosphate. ATP + Acetate <=> ADP + Acetyl phosphate (R00315, EC 2.7.2.1). Catalysed by acetate kinase: ackA (TJEJU_1110).
- Acetyl phosphate <=> Acetyl-CoA. Acetyl-CoA + Orthophosphate <=> CoA + Acetyl phosphate (R00230, EC 2.3.1.8). Catalysed by phosphate acetyltransferase: pta (TJEJU_1109).
- Acetate <=> Acetyl-CoA. ATP + Acetate + CoA <=> AMP + Diphosphate + Acetyl-CoA (R00235, EC 6.2.1.1). Catalysed by acetyl-CoA synthetase: acs (TJEJU_1619).
- (2R)-3-Sulfolactate => 3-Sulfopyruvate. (2R)-3-Sulfolactate + NAD+ <=> 3-Sulfopyruvate + NADH + H+ (R07136, EC 1.1.1.37). Catalysed by malate dehydrogenase: mdh.
- D-Fructose 6-phosphate => D-Fructose 1,6-bisphosphate. ATP + D-Fructose 6-phosphate <=> ADP + D-Fructose 1,6-bisphosphate (R00756, EC 2.7.1.11). Catalysed by 6-phosphofructokinase 1: pfkA (TJEJU_1333).
- L-Serine => 5,10-Methylenetetrahydromethanopterin. L-Serine + 5,6,7,8-Tetrahydromethanopterin <=> 5,10-Methylenetetrahydromethanopterin + Glycine + H2O (R09099, EC 2.1.2.1). Catalysed by glycine hydroxymethyltransferase: glyA.
- 2-Phospho-D-glycerate <=> 3-Phospho-D-glycerate (R01518, EC 5.4.2.11, 5.4.2.12). Catalysed by 2,3-bisphosphoglycerate-dependent phosphoglycerate mutase: TJEJU_2879; 2,3-bisphosphoglycerate-independent phosphoglycerate mutase: gpmI (TJEJU_0586).
- S-(Hydroxymethyl)glutathione => S-Formylglutathione. S-(Hydroxymethyl)glutathione + NAD+ <=> S-Formylglutathione + NADH + H+ (R06983, EC 1.1.1.284). Catalysed by S-(hydroxymethyl)glutathione dehydrogenase / alcohol dehydrogenase: TJEJU_2938.

Name of this pathway: Methane metabolism - Tenacibaculum jejuense
KEGG pathway tje00680
Class: Metabolism > Energy metabolism
